Protoheme biosynthesis in Chryseobacterium shigense

Class: Porphyrin-containing compound metabolism. Proteins placed by automatic annotation (unreviewed entries).

Sub-pathway: protoheme from protoporphyrin-IX
Step 1 of 1: protoporphyrin ferrochelatase (EC 4.98.1.1); coproporphyrin ferrochelatase (EC 4.99.1.9). Genes: hemH (SAMN05421639_101525, A0A1N7HXL4), hemH (SAMN05421639_104355, A0A1N7IPZ2), hemH (HNP36_003080, A0A841NBC5)
  heme b + 2 H(+) = protoporphyrin IX + Fe(2+) [RHEA:22584]
  Fe-coproporphyrin III + 2 H(+) = coproporphyrin III + Fe(2+) [RHEA:49572]
